EMBL GEMs Thiomicrospira pelophila DSM 1534: Nucleotides
Organism: Thiomicrospira pelophila DSM 1534
3 reactions and 1 gene.
The model file names no subsystems; reactions are grouped by the subsystem or pathway that their identifiers have in BiGG, VMH, KEGG or MetaCyc, so a group may be only a fragment of its pathway.

- DAMP + DATP <-> 2 DADP in the cytosol. Adenylate kinase (d form), no gene assigned.
- CMP + CTP <-> 2 CDP in the cytosol. Adenylate kinase, encoded by WP_029933521.1.
- CTP + DCMP <-> CDP + DCDP in the cytosol. Adenylate kinase, encoded by WP_029933521.1.